A KEGG organism pathway
Organism: Aliivibrio wodanis (Prokaryotes > Bacteria > other Gammaproteobacteria > Aliivibrio)
Projected from a reference pathway through KEGG orthologs, so not all of it need apply to this organism.

## Reactions
- Propenoyl-CoA <=> 3-Hydroxypropionyl-CoA. 3-Hydroxypropionyl-CoA <=> Propenoyl-CoA + H2O (R03045, EC 4.2.1.17). Catalysed by 3-hydroxyacyl-CoA dehydrogenase / enoyl-CoA hydratase / 3-hydroxybutyryl-CoA epimerase: fadJ (AWOD_I_1931); 3-hydroxyacyl-CoA dehydrogenase / enoyl-CoA hydratase / 3-hydroxybutyryl-CoA epimerase / enoyl-CoA isomerase: fadB (AWOD_I_0025).
- (Z)-But-2-ene-1,2,3-tricarboxylate <=> (2S,3R)-3-Hydroxybutane-1,2,3-tricarboxylate. (2S,3R)-3-Hydroxybutane-1,2,3-tricarboxylate <=> (Z)-But-2-ene-1,2,3-tricarboxylate + H2O (R04425, EC 4.2.1.99). Catalysed by aconitate hydratase 2 / 2-methylisocitrate dehydratase: acnB (AWOD_I_0437).
- (2S,3R)-3-Hydroxybutane-1,2,3-tricarboxylate <=> Succinate. (2S,3R)-3-Hydroxybutane-1,2,3-tricarboxylate <=> Pyruvate + Succinate (R00409, EC 4.1.3.30). Catalysed by isocitrate/methylisocitrate lyase: aceA (AWOD_I_2090).
- Propanoyl-CoA <=> Propionyladenylate. Propionyladenylate + CoA <=> AMP + Propanoyl-CoA (R00926, EC 6.2.1.1). Catalysed by acetyl-CoA synthetase: acs (AWOD_I_2480).
- Propionyladenylate <=> Propanoate. ATP + Propanoate <=> Diphosphate + Propionyladenylate (R01354, EC 6.2.1.1). Catalysed by acetyl-CoA synthetase: acs.
- Propanoyl phosphate <=> Propanoyl-CoA. Propanoyl-CoA + Orthophosphate <=> Propanoyl phosphate + CoA (R00921, EC 2.3.1.8). Catalysed by phosphate acetyltransferase: pta (AWOD_I_0802).
- 2-Oxobutanoate <=> Propanoyl-CoA. 2-Oxobutanoate + CoA <=> Propanoyl-CoA + Formate (R06987, EC 2.3.1.54). Catalysed by formate C-acetyltransferase: AWOD_II_0221, pflB (AWOD_I_1694).
- Enzyme N6-(dihydrolipoyl)lysine => Enzyme N6-(lipoyl)lysine. Enzyme N6-(dihydrolipoyl)lysine + NAD+ <=> Enzyme N6-(lipoyl)lysine + NADH + H+ (R07618, EC 1.8.1.4). Catalysed by dihydrolipoyl dehydrogenase: AWOD_I_0299, lpdA (AWOD_I_0418).
- Propanoate <=> Propanoyl phosphate. ATP + Propanoate <=> ADP + Propanoyl phosphate (R01353, EC 2.7.2.1). Catalysed by acetate kinase: ackA (AWOD_II_0894), ackA (AWOD_I_0803).
- Propenoyl-CoA => Propanoyl-CoA. Propanoyl-CoA + NADP+ <=> Propenoyl-CoA + NADPH + H+ (R00919, EC 1.3.1.-). Catalysed by acrylyl-CoA reductase (NADPH): AWOD_I_0023.
- Acetyl-CoA => Malonyl-CoA. ATP + Acetyl-CoA + HCO3- <=> ADP + Orthophosphate + Malonyl-CoA (R00742, EC 6.4.1.2). Catalysed by acetyl-CoA carboxylase, biotin carboxylase subunit: accC (AWOD_I_2483); acetyl-CoA carboxylase carboxyl transferase subunit alpha: accA (AWOD_I_2064); acetyl-CoA carboxylase carboxyl transferase subunit beta: accD (AWOD_I_1813); acetyl-CoA carboxylase biotin carboxyl carrier protein: accB (AWOD_I_2482).
- Succinate <=> Succinyl-CoA. ATP + Succinate + CoA <=> ADP + Orthophosphate + Succinyl-CoA (R00405, EC 6.2.1.5). Catalysed by succinyl-CoA synthetase alpha subunit: sucD (AWOD_I_0793); succinyl-CoA synthetase beta subunit: sucC (AWOD_I_0792).
- Glycerone phosphate => Methylglyoxal. Glycerone phosphate <=> Methylglyoxal + Orthophosphate (R01016, EC 4.2.3.3). Catalysed by methylglyoxal synthase: mgsA (AWOD_I_1731).

This pathway is Propanoate metabolism - Aliivibrio wodanis.
KEGG pathway awd00640
Class: Metabolism > Carbohydrate metabolism
